Inorganic Ion Transport and Metabolism in Micrococcus lylae NBRC 15355
Subsystem of EMBL GEMs Micrococcus lylae NBRC 15355, a genome-scale metabolic model of Micrococcus lylae NBRC 15355. It holds 25 reactions and 6 genes.
The model file names no subsystems; reactions are grouped by the subsystem or pathway that their identifiers have in BiGG, VMH, KEGG or MetaCyc, so a group may be only a fragment of its pathway.

- Enterochelin + UDPglucose -> H+ + UDP + Enterobactin monoglycosylated in the cytosol. Glycosyl transferase, no gene assigned.
- UDPglucose + Enterobactin monoglycosylated -> H+ + UDP + Salmochelin-S4 in the cytosol. Glycosyl transferase, no gene assigned.
- H+ [periplasm] + Potassium [periplasm] -> H+ [cytosol] + Potassium [cytosol]. Potassium transport in via proton symport (periplasm), encoded by WP_067191159.1.
- ATP [cytosol] + H2O [cytosol] + Magnesium [periplasm] -> ADP [cytosol] + H+ [cytosol] + Magnesium [cytosol] + Phosphate [cytosol]. Magnesium (Mg+2) ABC transporter (ubtake, periplasm) (EC 3.6.3.2), encoded by WP_067188283.1 or WP_082739594.1.
- 2 Sodium [cytosol] + 3 H+ [periplasm] -> 3 H+ [cytosol] + 2 Sodium [periplasm]. Sodium proton antiporter (H:NA is 1.5) (periplasm), no gene assigned.
- Ammonium [periplasm] <-> Ammonium [cytosol]. Ammonia reversible transport (periplasm), spontaneous (no gene).
- ATP [cytosol] + H2O [cytosol] + Nickel [cytosol] -> ADP [cytosol] + H+ [cytosol] + Phosphate [cytosol] + Nickel [periplasm]. Nickle (Ni+2) ABC transporter (periplasm) (EC 3.6.3.24), encoded by WP_049147584.1.
- Nickel [cytosol] + H+ [periplasm] -> H+ [cytosol] + Nickel [periplasm]. Nickle (Ni+2) transport out via proton antiport (periplasm), encoded by WP_036313825.1.
- H+ [periplasm] + Phosphate [periplasm] <-> H+ [cytosol] + Phosphate [cytosol]. Phosphate reversible transport via symport (periplasm), no gene assigned.
- ATP [cytosol] + H2O [cytosol] + Salmochelin-S4-Fe-III [periplasm] -> ADP [cytosol] + H+ [cytosol] + Phosphate [cytosol] + Salmochelin-S4-Fe-III [cytosol]. Salmochelin S4 Fe III transport via ABC system periplasm, no gene assigned.
- Reduced FMN + 2 Salmochelin-S4-Fe-III -> 2 Fe2+ + FMN + 2 H+ + 2 Salmochelin-S4 in the cytosol. Salmochelin S4 Fe III reduction Fe III unloading, no gene assigned.
- H+ [periplasm] + Salmochelin-S4 [periplasm] -> H+ [cytosol] + Salmochelin-S4 [extracellular space]. Salmochelin S4 transport secretion periplasm, no gene assigned.
- ATP [cytosol] + Cadmium [cytosol] + H2O [cytosol] -> ADP [cytosol] + H+ [cytosol] + Phosphate [cytosol] + Cadmium [periplasm]. Cadmium (Cd+2) ABC transporter (periplasm) (EC 3.6.3.46), encoded by WP_049147584.1.
- Cadmium [periplasm] -> Cadmium [cytosol]. Cadmium (+2) transport in via permease (no H+), encoded by WP_067189330.1.
- Cadmium [cytosol] + H+ [periplasm] -> H+ [cytosol] + Cadmium [periplasm]. Cadmium (Cd+2) transport out via proton antiport (periplasm), encoded by WP_036313825.1.
- ATP [cytosol] + Co2+ [cytosol] + H2O [cytosol] -> ADP [cytosol] + H+ [cytosol] + Phosphate [cytosol] + Co2+ [periplasm]. Cobalt (Co+2) ABC transporter (periplasm), encoded by WP_049147584.1.
- Co2+ [periplasm] -> Co2+ [cytosol]. Cobalt transport in via permease (no H+), encoded by WP_067189330.1.
- Co2+ [cytosol] + H+ [periplasm] -> H+ [cytosol] + Co2+ [periplasm]. Cobalt (Co+2) transport out via proton antiport (periplasm), encoded by WP_036313825.1.
- ATP [cytosol] + Cu2+ [cytosol] + H2O [cytosol] -> ADP [cytosol] + H+ [cytosol] + Phosphate [cytosol] + Cu2+ [periplasm]. Copper (Cu+2) ABC transporter (periplasm) (EC 3.6.3.4), encoded by WP_049147584.1.
- Cu2+ [periplasm] -> Cu2+ [cytosol]. Copper transport in via permease (no H+), encoded by WP_067189330.1.
- Mn2+ [cytosol] + H+ [periplasm] -> H+ [cytosol] + Mn2+ [periplasm]. Manganese (Mn+2) transport out via proton antiport (periplasm), encoded by WP_036313825.1.
- Mn2+ [periplasm] -> Mn2+ [cytosol]. Manganese transport in via permease (no H+), encoded by WP_067189330.1.
- ATP [cytosol] + H2O [cytosol] + Zinc [cytosol] -> ADP [cytosol] + H+ [cytosol] + Phosphate [cytosol] + Zinc [periplasm]. Zinc (Zn+2) ABC transporter, efflux (periplasm) (EC 3.6.3.5), encoded by WP_049147584.1.
- Zinc [periplasm] -> Zinc [cytosol]. Zinc transport in via permease (no H+), encoded by WP_067189330.1.
- Zinc [cytosol] + H+ [periplasm] -> H+ [cytosol] + Zinc [periplasm]. Zinc (Zn+2) transport out via proton antiport (periplasm), encoded by WP_036313825.1.